EMBL GEMs Ilumatobacter coccineus YM16 304: Sulfur metabolism
Organism: Ilumatobacter coccineus YM16 304
6 reactions and 4 genes.
The model file names no subsystems; reactions are grouped by the subsystem or pathway that their identifiers have in BiGG, VMH, KEGG or MetaCyc, so a group may be only a fragment of its pathway.

1. Adenosine 5'-phosphosulfate reductase; (APSR), EC 1.8.4.10
   Adenosine 5'-phosphosulfate + Reduced thioredoxin → AMP + 2 H+ + Sulfite + Oxidized thioredoxin  (cytosol)
   Genes: WP_015443068.1

2. FMNH2 dependent monooxygenase (FDMOtau)
   Reduced FMN + O2 + Taurine → Aminoacetaldehyde + FMN + H+ + H2O + Sulfite  (cytosol)
   Genes: WP_015440583.1

3. Aminoacetaldehyde oxidation (ALDD31)
   Aminoacetaldehyde + H2O + NAD+ → Glycine + 2 H+ + NADH  (cytosol)

4. MSHAMID
   H2O + Bimane conjugated mycothiol (mtb) → 1D-myo-inositol 2-deoxy-D-glucopyranoside + Acetyl-cystine-bimane  (cytosol)
   Genes: WP_041299263.1

5. Mycothiol synthase (MSHS)
   Acetyl-CoA + Cys-1D-myo-inositol 2-deoxy-D-glucopyranoside → CoA + Mycothiol (reduced)  (cytosol)
   Genes: WP_015441820.1

6. Metanesulfonate reductase  NADPH2 (MSULR), EC 1.8.2.2
   3 H2O + 3 NADP+ + Methanethiol ⇌ 4 H+ + Methanesulfonate + 3 NADPH  (cytosol)

Genes: WP_015443068.1, WP_015440583.1, WP_041299263.1, WP_015441820.1